One subsystem of Path2Models BMID000000142733, a genome-scale metabolic model of Thielavia heterothallica (strain ATCC 42464 / BCRC 31852 / DSM 1799): 4 reactions and 6 genes.
The model assigns no subsystems; reactions are grouped by the KEGG pathway of their KEGG reaction, so a group may be only a fragment of its pathway. Arrows are two-way because the pipeline did not curate directions.

1. ATP:selenate adenylyltransferase, EC 2.7.7.4
   2 H(+) + selenic acid + ATP <=> 2 H(+) + diphosphate(3-) + adenosine 5'-phosphoselenate  (intracellular)
   Genes: MYCTH_2298190
   KEGG R04929

2. Selenomethionine:tRNAMet ligase (AMP-forming), EC 6.1.1.10
   diphosphate(3-) + AMP + Sem-tRNA(Met) <=> L-selenomethionine + ATP + tRNA(Met)  (intracellular)
   Genes: MYCTH_2302257 or MYCTH_2304594
   KEGG R04773

3. 5-methyltetrahydropteroyltri-L-glutamate:L-selenohomocysteine Se-methyltransferase, EC 2.1.1.13, 2.1.1.14
   5 H(+) + L-selenomethionine + tetrahydropteroyltri-L-glutamate(4-) <=> 5 H(+) + selenohomocysteine + 5-methyltetrahydropteroyltri-L-glutamate(4-)  (intracellular)
   Genes: MYCTH_112306 or MYCTH_2305043
   KEGG R09365

4. Selenocystathionine L-homocysteine-lyase (deaminating), EC 4.4.1.8
   2 H(+) + NH4(+) + pyruvate + selenohomocysteine <=> 2 H(+) + L-selenocystathionine + H2O  (intracellular)
   Genes: MYCTH_2314136
   KEGG R04941

Subsystem: Selenocompound metabolism